# DNA replication - Mycoplasma capricolum subsp. capripneumoniae F38
KEGG pathway mcap03030
Organism: Mycoplasma capricolum subsp. capripneumoniae F38 (Prokaryotes > Bacteria > Mycoplasmatota > Mycoplasma)
Projected from a reference pathway through KEGG orthologs, so not all of it need apply to this organism.
Class: Genetic Information Processing > Replication and repair

Genes
* dnaE (MCCPF38_00745): DNA polymerase III subunit alpha [K02337; EC 2.7.7.7]
* polC (MCCPF38_00415): DNA polymerase III PolC-type [K03763; EC 2.7.7.7]
* dnaX (MCCPF38_00009): DNA polymerase III subunit tau [K02343; EC 2.7.7.7]
* MCCPF38_00012: DNA polymerase III subunit delta' [K02341; EC 2.7.7.7]
* MCCPF38_00905: DNA polymerase III subunit delta [K02340; EC 2.7.7.7]
* dnaN (MCCPF38_00002): DNA polymerase III subunit beta [K02338; EC 2.7.7.7]
* dnaC_1 (MCCPF38_00130): Replicative DNA helicase [K02314; EC 5.6.2.3]
* dnaC_2 (MCCPF38_00363): Replicative DNA helicase [K02314; EC 5.6.2.3]
* dnaG (MCCPF38_00597): DNA primase [K02316; EC 2.7.7.101]
* ssb_1 (MCCPF38_00028): Single-stranded DNA-binding protein ssb [K03111]
* ssb_2 (MCCPF38_00330): Single-stranded DNA-binding protein ssb [K03111]
* rnhB (MCCPF38_00641): Ribonuclease HII [K03470; EC 3.1.26.4]
* polA_2 (MCCPF38_00744): DNA polymerase I [K02335; EC 2.7.7.7]
* ligA (MCCPF38_00828): DNA ligase [K01972; EC 6.5.1.2]
